A KEGG organism pathway
Organism: Tuanshanicoccus lijuaniae (Prokaryotes > Bacteria > Bacilli > Tuanshanicoccus)
Genes are placed on KEGG's reference pathway by orthology. The organism may not use every step.
Only part of this genome's gene assignments is listed here.

Reactions:
- beta-D-Glucuronoside => D-Glucuronate. H2O + beta-D-Glucuronoside <=> D-Glucuronate + Alcohol (R01478, EC 3.2.1.31). Catalysed by beta-glucuronidase: uidA (I4Q36_10190).
- D-Xylulose <=> D-Xylulose 5-phosphate. ATP + D-Xylulose <=> ADP + D-Xylulose 5-phosphate (R01639, EC 2.7.1.17). Catalysed by xylulokinase: xylB (I4Q36_03985).
- D-Glucose 1-phosphate => UDP-glucose. UTP + D-Glucose 1-phosphate <=> Diphosphate + UDP-glucose (R00289, EC 2.7.7.9). Catalysed by UTP--glucose-1-phosphate uridylyltransferase: galU (I4Q36_04140), galU (I4Q36_09350).
- D-Glucuronate <=> D-Fructuronate (R01482, EC 5.3.1.12). Catalysed by glucuronate isomerase: uxaC (I4Q36_10175).
- D-Galacturonate <=> D-Tagaturonate (R01983, EC 5.3.1.12). Catalysed by glucuronate isomerase: uxaC.
- L-Xylulose <=> L-Xylulose 1-phosphate. ATP + L-Xylulose <=> ADP + L-Xylulose 1-phosphate (R01902, EC 2.7.1.5). Catalysed by rhamnulokinase: rhaB (I4Q36_04655).
- L-Xylulose 1-phosphate <=> Glycerone phosphate + Glycolaldehyde (R01785, EC 4.1.2.19). Catalysed by rhamnulose-1-phosphate aldolase: rhaD (I4Q36_04665).
- D-Xylose <=> D-Xylulose (R01432, EC 5.3.1.5). Catalysed by xylose isomerase: xylA (I4Q36_03980).
- 2-Dehydro-3-deoxy-D-gluconate <=> (4S)-4,6-Dihydroxy-2,5-dioxohexanoate. 2-Dehydro-3-deoxy-D-gluconate + NAD+ <=> (4S)-4,6-Dihydroxy-2,5-dioxohexanoate + NADH + H+ (R01542, EC 1.1.1.127). Catalysed by 2-dehydro-3-deoxy-D-gluconate 5-dehydrogenase: kduD (I4Q36_10140).
- L-Arabinose <=> L-Ribulose (R01761, EC 5.3.1.4). Catalysed by L-arabinose isomerase: araA (I4Q36_08600).
- L-Ribulose 5-phosphate <=> D-Xylulose 5-phosphate (R05850, EC 5.1.3.4). Catalysed by L-ribulose-5-phosphate 4-epimerase: I4Q36_08605.

Name of this pathway: Pentose and glucuronate interconversions - Tuanshanicoccus lijuaniae
KEGG pathway tlj00040
Class: Metabolism > Carbohydrate metabolism
